A KEGG organism pathway
Organism: Roseinatronobacter bogoriensis subsp. barguzinensis (Prokaryotes > Bacteria > Alphaproteobacteria > Roseinatronobacter)
The steps and any description are KEGG's general ones. This genome's genes are matched to them by orthology.

## Reaction sequence 1
1) Uracil <=> 5,6-Dihydrouracil. 5,6-Dihydrouracil + NAD+ <=> Uracil + NADH + H+ (R00977, EC 1.3.1.1). Catalysed by dihydropyrimidine dehydrogenase (NAD+) subunit PreT: BG454_09070; dihydropyrimidine dehydrogenase (NAD+) subunit PreA: BG454_09075.
2) 5,6-Dihydrouracil <=> 3-Ureidopropionate. 5,6-Dihydrouracil + H2O <=> 3-Ureidopropionate (R02269, EC 3.5.2.2). Catalysed by dihydropyrimidinase: hydA (BG454_09090), hydA (BG454_00630).
3) 3-Ureidopropionate => beta-Alanine. 3-Ureidopropionate + H2O <=> beta-Alanine + CO2 + Ammonia (R00905, EC 3.5.1.6). Catalysed by beta-ureidopropionase / N-carbamoyl-L-amino-acid hydrolase: BG454_09085, BG454_15870, BG454_07690.
4) New starting compound: Thymine <=> (R)-5,6-Dihydrothymine. (R)-5,6-Dihydrothymine + NAD+ <=> Thymine + NADH + H+ (R11026, EC 1.3.1.1). Catalysed by dihydropyrimidine dehydrogenase (NAD+) subunit PreT: BG454_09070; dihydropyrimidine dehydrogenase (NAD+) subunit PreA: BG454_09075.
5) (R)-5,6-Dihydrothymine <=> (R)-3-Ureidoisobutyrate. (R)-5,6-Dihydrothymine + H2O <=> (R)-3-Ureidoisobutyrate (R03055, EC 3.5.2.2). Catalysed by dihydropyrimidinase: hydA.
6) (R)-3-Ureidoisobutyrate => (R)-3-Amino-2-methylpropanoate. (R)-3-Ureidoisobutyrate + H2O <=> (R)-3-Amino-2-methylpropanoate + CO2 + Ammonia (R04666, EC 3.5.1.6). Catalysed by beta-ureidopropionase / N-carbamoyl-L-amino-acid hydrolase: BG454_09085, BG454_15870, BG454_07690.

## Reaction sequence 2
1) UMP <=> UDP. ATP + UMP <=> ADP + UDP (R00158, EC 2.7.4.22). Catalysed by uridylate kinase: BG454_12870.
2) UDP <=> UTP. ATP + UDP <=> ADP + UTP (R00156, EC 2.7.4.6). Catalysed by nucleoside-diphosphate kinase: BG454_11875.
3) UTP => CTP. ATP + UTP + Ammonia <=> ADP + Orthophosphate + CTP (R00571, EC 6.3.4.2). Catalysed by CTP synthase: BG454_06180. Alternatively: ATP + UTP + L-Glutamine + H2O <=> ADP + Orthophosphate + CTP + L-Glutamate (R00573, EC 6.3.4.2). Catalysed by CTP synthase: BG454_06180.
4) CTP <=> CDP. ATP + CDP <=> ADP + CTP (R00570, EC 2.7.4.6). Catalysed by nucleoside-diphosphate kinase: BG454_11875.

## Reaction sequence 3
1) L-Glutamine => Carbamoyl phosphate. 2 ATP + L-Glutamine + HCO3- + H2O <=> 2 ADP + Orthophosphate + L-Glutamate + Carbamoyl phosphate (R00575, EC 6.3.5.5). Catalysed by carbamoyl-phosphate synthase large subunit: BG454_03465; carbamoyl-phosphate synthase small subunit: BG454_09540.
2) Carbamoyl phosphate => N-Carbamoyl-L-aspartate. Carbamoyl phosphate + L-Aspartate <=> Orthophosphate + N-Carbamoyl-L-aspartate (R01397, EC 2.1.3.2). Catalysed by aspartate carbamoyltransferase catalytic subunit: pyrB (BG454_14375).
3) N-Carbamoyl-L-aspartate <=> (S)-Dihydroorotate. (S)-Dihydroorotate + H2O <=> N-Carbamoyl-L-aspartate (R01993, EC 3.5.2.3). Catalysed by dihydroorotase: BG454_14385, BG454_10950.
4) (S)-Dihydroorotate <=> Orotate. (S)-Dihydroorotate + Quinone <=> Orotate + Hydroquinone (R01868, EC 1.3.5.2). Catalysed by dihydroorotate dehydrogenase: BG454_14615.
5) Orotate + 5-Phospho-alpha-D-ribose 1-diphosphate <=> Orotidine 5'-phosphate. Orotidine 5'-phosphate + Diphosphate <=> Orotate + 5-Phospho-alpha-D-ribose 1-diphosphate (R01870, EC 2.4.2.10). Catalysed by orotate phosphoribosyltransferase: BG454_10945.
6) Orotidine 5'-phosphate => UMP. Orotidine 5'-phosphate <=> UMP + CO2 (R00965, EC 4.1.1.23). Catalysed by orotidine-5'-phosphate decarboxylase: BG454_10625.

## Reaction sequence 4
1) UDP => dUDP. dUDP + Thioredoxin disulfide + H2O <=> Thioredoxin + UDP (R02018, EC 1.17.4.1). Catalysed by ribonucleoside-diphosphate reductase alpha chain: BG454_03510, BG454_09795.
2) dUDP <=> dUTP. ATP + dUDP <=> ADP + dUTP (R02331, EC 2.7.4.6). Catalysed by nucleoside-diphosphate kinase: BG454_11875.
3) dUTP => dUMP. dUTP + H2O <=> dUMP + Diphosphate (R02100, EC 3.6.1.23). Catalysed by dUTP diphosphatase: BG454_11690.
4) dUMP => dTMP. dUMP + 5,10-Methylenetetrahydrofolate <=> Dihydrofolate + dTMP (R02101, EC 2.1.1.45). Catalysed by thymidylate synthase: BG454_15665.
5) dTMP => dTDP. ATP + dTMP <=> ADP + dTDP (R02094, EC 2.7.4.9). Catalysed by dTMP kinase: tmk (BG454_12910), tmk (BG454_00870).
6) dTDP <=> dTTP. ATP + dTDP <=> ADP + dTTP (R02093, EC 2.7.4.6). Catalysed by nucleoside-diphosphate kinase: BG454_11875.

## Reaction sequence 5
1) ADP => dADP. dADP + Thioredoxin disulfide + H2O <=> Thioredoxin + ADP (R02017, EC 1.17.4.1). Catalysed by ribonucleoside-diphosphate reductase alpha chain: BG454_03510, BG454_09795.
2) dADP => dATP. ATP + dADP <=> ADP + dATP (R01137, EC 2.7.4.6). Catalysed by nucleoside-diphosphate kinase: BG454_11875.
3) New starting compound: GDP => dGDP. dGDP + Thioredoxin disulfide + H2O <=> GDP + Thioredoxin (R02019, EC 1.17.4.1). Catalysed by ribonucleoside-diphosphate reductase alpha chain: BG454_03510, BG454_09795.
4) dGDP => dGTP. ATP + dGDP <=> ADP + dGTP (R01857, EC 2.7.4.6). Catalysed by nucleoside-diphosphate kinase: BG454_11875.
5) New starting compound: CDP => dCDP. dCDP + Thioredoxin disulfide + H2O <=> Thioredoxin + CDP (R02024, EC 1.17.4.1). Catalysed by ribonucleoside-diphosphate reductase alpha chain: BG454_03510, BG454_09795.
6) dCDP <=> dCTP. ATP + dCDP <=> ADP + dCTP (R02326, EC 2.7.4.6). Catalysed by nucleoside-diphosphate kinase: BG454_11875.
7) New starting compound: UDP => dUDP. Reaction R02018 (BG454_03510, BG454_09795), as in step 1 of reaction sequence 4.
8) dUDP <=> dUTP. Reaction R02331 (BG454_11875), as in step 2 of reaction sequence 4.

## Further reactions
* Uracil => UMP. UMP + Diphosphate <=> Uracil + 5-Phospho-alpha-D-ribose 1-diphosphate (R00966, EC 2.4.2.9). Catalysed by uracil phosphoribosyltransferase: BG454_08345.
* UMP => Uridine. UMP + H2O <=> Uridine + Orthophosphate (R00963, EC 3.1.3.5). Catalysed by 5'/3'-nucleotidase: BG454_13390; 5'-nucleotidase / UDP-sugar diphosphatase: BG454_18570.
* Uracil <=> Pseudouridine 5'-phosphate. Uracil + D-Ribose 5-phosphate <=> Pseudouridine 5'-phosphate + H2O (R01055, EC 4.2.1.70). Catalysed by pseudouridylate synthase: BG454_10300.
* dUMP => dUDP. ATP + dUMP <=> ADP + dUDP (R02098, EC 2.7.4.9). Catalysed by dTMP kinase: tmk.
* dUMP => Deoxyuridine. dUMP + H2O <=> Deoxyuridine + Orthophosphate (R02102, EC 3.1.3.5, 3.1.3.89). Catalysed by 5'/3'-nucleotidase: BG454_13390; 5'-nucleotidase: BG454_02090; 5'-nucleotidase / UDP-sugar diphosphatase: BG454_18570.
* Deoxyuridine => dUMP. ATP + Deoxyuridine <=> ADP + dUMP (R02099, EC 2.7.1.21). Catalysed by thymidine kinase: BG454_08760.
* Deoxyuridine <=> Uracil. Deoxyuridine + Orthophosphate <=> Uracil + 2-Deoxy-D-ribose 1-phosphate (R02484, EC 2.4.2.4). Catalysed by thymidine phosphorylase: deoA (BG454_04690).
* dTMP => Thymidine. dTMP + H2O <=> Thymidine + Orthophosphate (R01569, EC 3.1.3.5, 3.1.3.89). Catalysed by 5'/3'-nucleotidase: BG454_13390; 5'-nucleotidase: BG454_02090; 5'-nucleotidase / UDP-sugar diphosphatase: BG454_18570.
* Thymidine => dTMP. ATP + Thymidine <=> ADP + dTMP (R01567, EC 2.7.1.21). Catalysed by thymidine kinase: BG454_08760.
* Thymidine <=> Thymine + 2-Deoxy-D-ribose 1-phosphate. Thymidine + Orthophosphate <=> Thymine + 2-Deoxy-D-ribose 1-phosphate (R01570, EC 2.4.2.4). Catalysed by thymidine phosphorylase: deoA.
* dTTP => dTMP. dTTP + H2O <=> dTMP + Diphosphate (R11323, EC 3.6.1.9, 3.6.1.-). Catalysed by nucleoside triphosphate diphosphatase: BG454_15205; nucleoside triphosphate pyrophosphatase: maf (BG454_11855), BG454_01670.
* UTP => UMP. UTP + H2O <=> UMP + Diphosphate (R00662, EC 3.6.1.9, 3.6.1.-). Catalysed by nucleoside triphosphate diphosphatase: BG454_15205; nucleoside triphosphate pyrophosphatase: maf, BG454_01670.
* CTP => CMP. CTP + H2O <=> CMP + Diphosphate (R00515, EC 3.6.1.9, 3.6.1.-). Catalysed by nucleoside triphosphate diphosphatase: BG454_15205; nucleoside triphosphate pyrophosphatase: maf, BG454_01670.
* Cytosine => Uracil. Cytosine + H2O <=> Uracil + Ammonia (R00974, EC 3.5.4.1). Catalysed by cytosine/creatinine deaminase: BG454_12615.
* CMP => Cytidine. CMP + H2O <=> Cytidine + Orthophosphate (R00511, EC 3.1.3.5). Catalysed by 5'/3'-nucleotidase: BG454_13390; 5'-nucleotidase / UDP-sugar diphosphatase: BG454_18570.
* CMP <=> CDP. ATP + CMP <=> ADP + CDP (R00512, EC 2.7.4.25). Catalysed by CMP/dCMP kinase: BG454_12525.
* dCMP => Deoxycytidine. dCMP + H2O <=> Deoxycytidine + Orthophosphate (R01664, EC 3.1.3.5, 3.1.3.89). Catalysed by 5'/3'-nucleotidase: BG454_13390; 5'-nucleotidase: BG454_02090; 5'-nucleotidase / UDP-sugar diphosphatase: BG454_18570.
* dCMP <=> dCDP. ATP + dCMP <=> ADP + dCDP (R01665, EC 2.7.4.25). Catalysed by CMP/dCMP kinase: BG454_12525.
* 2'-Deoxy-5-hydroxymethylcytidine-5'-diphosphate => 2'-Deoxy-5-hydroxymethylcytidine-5'-triphosphate. 2'-Deoxy-5-hydroxymethylcytidine-5'-diphosphate + ATP <=> 2'-Deoxy-5-hydroxymethylcytidine-5'-triphosphate + ADP (R00139, EC 2.7.4.6). Catalysed by nucleoside-diphosphate kinase: BG454_11875.
* Deoxycytidine => Deoxyuridine. Deoxycytidine + H2O <=> Deoxyuridine + Ammonia (R02485, EC 3.5.4.5). Catalysed by cytidine deaminase: BG454_08330.
* dCTP => dUTP. dCTP + H2O <=> dUTP + Ammonia (R02325, EC 3.5.4.13). Catalysed by dCTP deaminase: BG454_12715.
* Cytidine => Uridine. Cytidine + H2O <=> Uridine + Ammonia (R01878, EC 3.5.4.5). Catalysed by cytidine deaminase: BG454_08330.
* 5-Methylcytosine => Thymine. 5-Methylcytosine + H2O <=> Thymine + Ammonia (R01411, EC 3.5.4.1). Catalysed by cytosine/creatinine deaminase: BG454_12615.
* 2',3'-Cyclic UMP => 3'-UMP. 2',3'-Cyclic UMP + H2O <=> 3'-UMP (R03538, EC 3.1.4.16). Catalysed by 2',3'-cyclic-nucleotide 2'-phosphodiesterase / 3'-nucleotidase: BG454_09955; 2',3'-cyclic-nucleotide 2'-phosphodiesterase: BG454_15280.
* 3'-UMP => Uridine. 3'-UMP + H2O <=> Uridine + Orthophosphate (R01877, EC 3.1.3.6). Catalysed by 2',3'-cyclic-nucleotide 2'-phosphodiesterase / 3'-nucleotidase: BG454_09955; 5'/3'-nucleotidase: BG454_13390.
* 2',3'-Cyclic CMP => 3'-CMP. 2',3'-Cyclic CMP + H2O <=> 3'-CMP (R03929, EC 3.1.4.16). Catalysed by 2',3'-cyclic-nucleotide 2'-phosphodiesterase / 3'-nucleotidase: BG454_09955; 2',3'-cyclic-nucleotide 2'-phosphodiesterase: BG454_15280.
* 3'-CMP => Cytidine. 3'-CMP + H2O <=> Cytidine + Orthophosphate (R02370, EC 3.1.3.6). Catalysed by 2',3'-cyclic-nucleotide 2'-phosphodiesterase / 3'-nucleotidase: BG454_09955; 5'/3'-nucleotidase: BG454_13390.

Name of this pathway: Pyrimidine metabolism - Roseinatronobacter bogoriensis subsp. barguzinensis
KEGG pathway rbg00240
Class: Metabolism > Nucleotide metabolism

## Modules complete in this genome
* Pyrimidine degradation, uracil => beta-alanine, thymine => 3-aminoisobutanoate (M00046)
* Pyrimidine ribonucleotide biosynthesis, UMP => UDP/UTP,CDP/CTP (M00052)
